Lipoprotein biosynthesis (diacylglyceryl transfer) in Mangrovactinospora gilvigrisea

Class: Protein modification. Proteins placed by automatic annotation (unreviewed entries).

Member: phosphatidylglycerol--prolipoprotein diacylglyceryl transferase (EC 2.5.1.145). Genes: lgt (BIV57_20700, A0A1J7BAH1)
  L-cysteinyl-[prolipoprotein] + a 1,2-diacyl-sn-glycero-3-phospho-(1'-sn-glycerol) = an S-1,2-diacyl-sn-glyceryl-L-cysteinyl-[prolipoprotein] + sn-glycerol 1-phosphate + H(+) [RHEA:56712]
